Propanoate degradation in Caldimonas brevitalea

Class: Organic acid metabolism. Proteins placed by automatic annotation (unreviewed entries).

Member: aconitate hydratase (EC 4.2.1.3); 2-methylisocitrate dehydratase (EC 4.2.1.99). Genes: acnB (AAW51_1573, A0A0G3BFT3)
  citrate = D-threo-isocitrate [RHEA:10336]
  (2S,3R)-3-hydroxybutane-1,2,3-tricarboxylate = 2-methyl-cis-aconitate + H2O [RHEA:17941]
Member: methylisocitrate lyase (EC 4.1.3.30). Genes: prpB (AAW51_3457, A0A0G3BQ89)
  (2S,3R)-3-hydroxybutane-1,2,3-tricarboxylate = pyruvate + succinate [RHEA:16809]
